Organism: Tarenaya hassleriana
Source: MapMan bin assignment (PLAZA 5.0)

Genes assigned to this bin (1):
- THA.LOC104805997

MapMan bin: Solute transport > channels > AMT family > ammonium transporter (AMT2/3)
Identifier: 24.3.4.2
Parent bin: Solute transport > channels > AMT family
